Pathway: Pyruvate metabolism - Vibrio qinghaiensis
KEGG pathway vqi00620
Organism: Vibrio qinghaiensis (Prokaryotes > Bacteria > other Gammaproteobacteria > Vibrio)
Projected from a reference pathway through KEGG orthologs, so not all of it need apply to this organism.
Class: Metabolism > Carbohydrate metabolism

## Pyruvate oxidation, pyruvate => acetyl-CoA (module M00307, complete in this genome)
(1) Pyruvate + Thiamin diphosphate => 2-(alpha-Hydroxyethyl)thiamine diphosphate. Pyruvate + Thiamin diphosphate <=> 2-(alpha-Hydroxyethyl)thiamine diphosphate + CO2 (R00014, EC 1.2.4.1). Catalysed by pyruvate dehydrogenase E1 component: aceE (CCZ37_02455).
(2) 2-(alpha-Hydroxyethyl)thiamine diphosphate + Enzyme N6-(lipoyl)lysine <=> [Dihydrolipoyllysine-residue acetyltransferase] S-acetyldihydrolipoyllysine + Thiamin diphosphate (R03270, EC 1.2.4.1). Catalysed by pyruvate dehydrogenase E1 component: aceE.
(3) [Dihydrolipoyllysine-residue acetyltransferase] S-acetyldihydrolipoyllysine <=> Acetyl-CoA + Enzyme N6-(dihydrolipoyl)lysine. Acetyl-CoA + Enzyme N6-(dihydrolipoyl)lysine <=> CoA + [Dihydrolipoyllysine-residue acetyltransferase] S-acetyldihydrolipoyllysine (R02569, EC 2.3.1.12). Catalysed by pyruvate dehydrogenase E2 component (dihydrolipoyllysine-residue acetyltransferase): aceF (CCZ37_02460).
- Alternative to steps 1-3: Pyruvate => Acetyl-CoA. Pyruvate + CoA + NAD+ <=> Acetyl-CoA + CO2 + NADH + H+ (R00209, EC 1.2.1.104). Catalysed by pyruvate dehydrogenase E1 component: aceE; dihydrolipoyl dehydrogenase: lpdA (CCZ37_02465), CCZ37_11735; pyruvate dehydrogenase E2 component (dihydrolipoyllysine-residue acetyltransferase): aceF.
(4) Enzyme N6-(dihydrolipoyl)lysine <=> Enzyme N6-(lipoyl)lysine. Enzyme N6-(dihydrolipoyl)lysine + NAD+ <=> Enzyme N6-(lipoyl)lysine + NADH + H+ (R07618, EC 1.8.1.4). Catalysed by dihydrolipoyl dehydrogenase: lpdA, CCZ37_11735.

## Phosphate acetyltransferase-acetate kinase pathway, acetyl-CoA => acetate (module M00579, complete in this genome)
(1) Acetyl-CoA <=> Acetyl phosphate. Acetyl-CoA + Orthophosphate <=> CoA + Acetyl phosphate (R00230, EC 2.3.1.8). Catalysed by phosphate acetyltransferase: CCZ37_04575.
(2) Acetyl phosphate <=> Acetate. ATP + Acetate <=> ADP + Acetyl phosphate (R00315, EC 2.7.2.1). Catalysed by acetate kinase: CCZ37_04580, CCZ37_17890.

## Further reactions
- (S)-Malate <=> Pyruvate + CO2. (S)-Malate + NADP+ <=> Pyruvate + CO2 + NADPH + H+ (R00216, EC 1.1.1.40). Catalysed by malate dehydrogenase (oxaloacetate-decarboxylating)(NADP+): CCZ37_11925.
- Oxaloacetate <=> (S)-Malate. (S)-Malate + NAD+ <=> Oxaloacetate + NADH + H+ (R00342, EC 1.1.1.37). Catalysed by malate dehydrogenase: CCZ37_01650.
- Phosphoenolpyruvate => Pyruvate. ATP + Pyruvate <=> ADP + Phosphoenolpyruvate (R00200, EC 2.7.1.40). Catalysed by pyruvate kinase: CCZ37_01990, pyk (CCZ37_08660), pyk (CCZ37_15205).
- Acetyl phosphate => Acetate. Acetyl phosphate + H2O <=> Acetate + Orthophosphate (R00317, EC 3.6.1.7). Catalysed by acylphosphatase: CCZ37_06200.
- Acetyl-CoA + Formate <=> Pyruvate. Acetyl-CoA + Formate <=> CoA + Pyruvate (R00212, EC 2.3.1.54). Catalysed by formate C-acetyltransferase: pflB (CCZ37_04820).
- Acetate <=> Acetyl adenylate. ATP + Acetate <=> Diphosphate + Acetyl adenylate (R00316, EC 6.2.1.1). Catalysed by acetyl-CoA synthetase: acs (CCZ37_12105).
- Acetyl adenylate <=> Acetyl-CoA. Acetyl adenylate + CoA <=> AMP + Acetyl-CoA (R00236, EC 6.2.1.1). Catalysed by acetyl-CoA synthetase: acs.
- (S)-Malate <=> Pyruvate. (S)-Malate + NAD+ <=> Pyruvate + CO2 + NADH + H+ (R00214, EC 1.1.1.38). Catalysed by malate dehydrogenase (oxaloacetate-decarboxylating): CCZ37_07775.
- Acetyl-CoA => Malonyl-CoA. ATP + Acetyl-CoA + HCO3- <=> ADP + Orthophosphate + Malonyl-CoA (R00742, EC 6.4.1.2). Catalysed by acetyl-CoA carboxylase, biotin carboxylase subunit: accC (CCZ37_12120); acetyl-CoA carboxylase carboxyl transferase subunit alpha: accA (CCZ37_09830); acetyl-CoA carboxylase carboxyl transferase subunit beta: CCZ37_04230; acetyl-CoA carboxylase biotin carboxyl carrier protein: accB (CCZ37_12115).
- (R)-Lactate => Pyruvate. (R)-Lactate + Acceptor <=> Pyruvate + Reduced acceptor (R00297, EC 1.1.99.6). Catalysed by D-lactate dehydrogenase: CCZ37_13955.
- (R)-Lactate <=> Pyruvate. (R)-Lactate + NAD+ <=> Pyruvate + NADH + H+ (R00704, EC 1.1.1.28). Catalysed by D-lactate dehydrogenase: CCZ37_14345.
- Phosphoenolpyruvate => Pyruvate. Nucleoside triphosphate + Pyruvate <=> NDP + Phosphoenolpyruvate (R02320, EC 2.7.1.40). Catalysed by pyruvate kinase: CCZ37_01990, pyk.
- Oxaloacetate => Pyruvate. Oxaloacetate + 2 Sodium cation <=> Pyruvate + CO2 + 2 Sodium cation (R12212, EC 7.2.4.2). Catalysed by oxaloacetate decarboxylase (Na+ extruding) subunit alpha: oadA (CCZ37_02315); oxaloacetate decarboxylase (Na+ extruding) subunit gamma: CCZ37_02310; carboxybiotin decarboxylase: CCZ37_02320.
- (S)-Malate <=> Fumarate. (S)-Malate <=> Fumarate + H2O (R01082, EC 4.2.1.2). Catalysed by fumarate hydratase, class I: CCZ37_06820.
- Fumarate => Succinate. Quinone + Succinate <=> Hydroquinone + Fumarate (R02164, EC 1.3.5.1). Catalysed by succinate dehydrogenase flavoprotein subunit: CCZ37_11805; succinate dehydrogenase iron-sulfur subunit: CCZ37_11810.
- (S)-Lactate => Pyruvate. (S)-Lactate + 2 Ferricytochrome c <=> Pyruvate + 2 Ferrocytochrome c + 2 H+ (R00196, EC 1.1.2.3). Catalysed by L-lactate dehydrogenase (cytochrome): lldD (CCZ37_13960).
- Acetaldehyde <=> Acetyl-CoA. Acetaldehyde + CoA + NAD+ <=> Acetyl-CoA + NADH + H+ (R00228, EC 1.2.1.10). Catalysed by acetaldehyde dehydrogenase / alcohol dehydrogenase: CCZ37_08780.
- Ethanol <=> Acetaldehyde. Ethanol + NAD+ <=> Acetaldehyde + NADH + H+ (R00754, EC 1.1.1.1). Catalysed by acetaldehyde dehydrogenase / alcohol dehydrogenase: CCZ37_08780.
- (R)-S-Lactoylglutathione => (R)-Lactate. (R)-S-Lactoylglutathione + H2O <=> Glutathione + (R)-Lactate (R01736, EC 3.1.2.6). Catalysed by hydroxyacylglutathione hydrolase: CCZ37_06995, gloB (CCZ37_09790).
- (R)-S-Lactoylglutathione <=> Methylglyoxal. (R)-S-Lactoylglutathione <=> Glutathione + Methylglyoxal (R02530, EC 4.4.1.5). Catalysed by lactoylglutathione lyase: gloA (CCZ37_04270).

## Other genes on the map
- CCZ37_11815: fumarate reductase subunit

## Modules complete in this genome
- Phosphate acetyltransferase-acetate kinase pathway, acetyl-CoA => acetate (M00579)
- CAM (Crassulacean acid metabolism), dark (M00168)
- Pyruvate oxidation, pyruvate => acetyl-CoA (M00307)
